5-aminoimidazole ribonucleotide biosynthesis I

Organism: Oryza sativa japonica
Source: OryzaCyc PMN 17 (computationally predicted pathway/genome database)

Identifier: PWY-6121
Pathway class: 5-Aminoimidazole Ribonucleotide Biosynthesis
Part of: superpathway of purine nucleotides de novo biosynthesis I
References: PMID 8938402, 11737647

Summary:
Supporting evidence for this pathway in Oryza sativa Japonica Group: This pathway is on the list of Common Viridiplantae Pathways (CVP) generated for the COMET project, which includes pathways that are thought to be present in all or most Viridiplantae species including algae. All UPP pathways are automatically imported into databases regardless of Pathologic predictions. Summary from MetaCyc: 5-amino-1-(5-phospho-β-D-ribosyl)imidazole (AIR) is a key intermediate in the biosynthesis of purine nocleotides and thiamine. It is synthesized from 5-phospho-α-D-ribose 1-pyrophosphate (PRPP) in 5 steps, catalyzed by the enzymes amidophosphoribosyltransferase, phosphoribosylamine-glycine ligase, phosphoribosylglycinamide formyltransferase, phosphoribosylformylglycinamide synthetase and phosphoribosylformylglycinamide cyclo-ligase. The pathway is highly conserved among organisms, but its regulation and the organization of the genes encoding the enzymes vary. Regulation of the pathway has been well studied in microbes such as Escherichia coli, Bacillus subtilis and Saccharomyces cerevisiae, but little is known about its regulation in higher eukaryotes [PMID 8938402]. Some organisms, such as the mycoplasmas, do not biosynthesize purine and pyrimidine bases de novo and must rely on salvage pathways [PMID 11737647].

Steps:
1. 5-phospho-α-D-ribose 1-pyrophosphate + L-glutamine + H2O <=> 5-phospho-β-D-ribosylamine + pyrophosphate + L-glutamate (EC 2.4.2.14; PRPPAMIDOTRANS-RXN)
   enzyme: amidophosphoribosyltransferase, encoded by Os01g0873100, Os05g0430800
2. 5-phospho-β-D-ribosylamine + ATP + glycine => H+ + ADP + phosphate + N1-(5-phospho-β-D-ribosyl)glycinamide (EC 6.3.4.13; GLYRIBONUCSYN-RXN)
   enzyme: phosphoribosylamine--glycine ligase, encoded by Os08g0191200, Os12g0197100
3. an N10-formyltetrahydrofolate + N1-(5-phospho-β-D-ribosyl)glycinamide <=> a tetrahydrofolate + N2-formyl-N1-(5-phospho-β-D-ribosyl)glycinamide + H+ (EC 2.1.2.2; GART-RXN)
   enzyme: phosphoribosylglycinamide formyltransferase 1, encoded by Os08g0500900, Os08g0501132, Os05g0270800
4. ATP + N2-formyl-N1-(5-phospho-β-D-ribosyl)glycinamide + L-glutamine + H2O => H+ + L-glutamate + ADP + phosphate + 2-(formamido)-N1-(5-phospho-β-D-ribosyl)acetamidine (EC 6.3.5.3; FGAMSYN-RXN)
   enzyme: phosphoribosylformylglycinamidine synthase, encoded by Os05g0104650, Os01g0888500
5. ATP + 2-(formamido)-N1-(5-phospho-β-D-ribosyl)acetamidine => H+ + ADP + phosphate + 5-amino-1-(5-phospho-β-D-ribosyl)imidazole (EC 6.3.3.1; AIRS-RXN)
   enzyme: phosphoribosylformylglycinamidine cyclo-ligase, encoded by Os03g0831500

Genes (10): Os01g0873100, Os05g0430800, Os08g0191200, Os12g0197100, Os08g0500900, Os08g0501132, Os05g0270800, Os05g0104650, Os01g0888500, Os03g0831500
